Organism: Solanum tuberosum
Source: MapMan bin assignment (Mercator4 v7, UniTato)

1 (1):
Soltu.DM.03G024730

2 (3):
Soltu.DM.01G037290, Soltu.DM.01G039750, Soltu.DM.04G035220

Deoxyguanidine triphosphatase *(VEN4) (2):
Soltu.DM.02G032840, Soltu.DM.05G008410

MapMan bin: Nucleotide metabolism > deoxynucleotides > catabolism
Identifier: 6.3.3
Parent bin: Nucleotide metabolism > deoxynucleotides
Child terms with annotated genes: 6 > 3 > 3 > 1 (1); 6 > 3 > 3 > 2 (3); Nucleotide metabolism > deoxynucleotides > catabolism > deoxyguanidine triphosphatase *(VEN4) (2)
